L-valine biosynthesis in Maricaulis maris MCS10

Class: Amino-acid biosynthesis. Proteins placed by automatic annotation (unreviewed entries).

Sub-pathway: L-valine from pyruvate
Step 1 of 4: acetolactate synthase (EC 2.2.1.6). Genes: Mmar10_0289 (Q0AT05)
  2 pyruvate + H(+) = (2S)-2-acetolactate + CO2 [RHEA:25249]
Step 2 of 4: ketol-acid reductoisomerase (NADP(+)) (EC 1.1.1.86); ketol-acid reductoisomerase [NAD(P)(+)] (EC 1.1.1.383). Genes: Mmar10_2020 (Q0AN25)
  (2R)-2,3-dihydroxy-3-methylbutanoate + NADP(+) = (2S)-2-acetolactate + NADPH + H(+) [RHEA:22068]
Step 2 of 4: ketol-acid reductoisomerase (NADP(+)) (EC 1.1.1.86); ketol-acid reductoisomerase [NAD(P)(+)] (EC 1.1.1.383). Genes: ilvC (Mmar10_0290, Q0AT04)
  (2R)-2,3-dihydroxy-3-methylbutanoate + NADP(+) = (2S)-2-acetolactate + NADPH + H(+) [RHEA:22068]
  (2R,3R)-2,3-dihydroxy-3-methylpentanoate + NADP(+) = (S)-2-ethyl-2-hydroxy-3-oxobutanoate + NADPH + H(+) [RHEA:13493]
Step 3 of 4: dihydroxy-acid dehydratase (EC 4.2.1.9). Genes: ilvD (Mmar10_0291, Q0AT03)
  (2R)-2,3-dihydroxy-3-methylbutanoate = 3-methyl-2-oxobutanoate + H2O [RHEA:24809]
  (2R,3R)-2,3-dihydroxy-3-methylpentanoate = (S)-3-methyl-2-oxopentanoate + H2O [RHEA:27694]
Step 4 of 4: branched-chain-amino-acid transaminase (EC 2.6.1.42). Genes: ilvE (Mmar10_0286, Q0AT08)
  L-isoleucine + 2-oxoglutarate = (S)-3-methyl-2-oxopentanoate + L-glutamate [RHEA:24801]
  L-valine + 2-oxoglutarate = 3-methyl-2-oxobutanoate + L-glutamate [RHEA:24813]
  L-leucine + 2-oxoglutarate = 4-methyl-2-oxopentanoate + L-glutamate [RHEA:18321]
